RNA processing > RNA homeostasis > NGD No-Go Decay > DOM34-HBS1 aberrant mRNA detection complex > component DOM34/LML1
Cucumis sativus, MapMan bin assignment (MapMan store resource 536)

Identifier: 16.4.7.1.1
Parent bin: RNA processing > RNA homeostasis > NGD No-Go Decay > DOM34-HBS1 aberrant mRNA detection complex

Genes assigned to this bin (1):
- csav3_2g010350
